Fatty Acid Degradation in Geothrix fermentans DSM 14018
Subsystem of EMBL GEMs Geothrix fermentans DSM 14018, a genome-scale metabolic model of Geothrix fermentans DSM 14018. It holds 3 reactions and 3 genes.
The model file names no subsystems; reactions are grouped by the subsystem or pathway that their identifiers have in BiGG, VMH, KEGG or MetaCyc, so a group may be only a fragment of its pathway.

reaction | equation | compartment | EC | gene rule | PMID
Acyl-CoA dehydrogenase (butanoyl-CoA) | Crotonoyl-CoA + H+ + NADH → Butanoyl-CoA + NAD+ | cytosol | 1.3.99.2 | WP_026852337.1 or WP_026853244.1 | -
Acyl-CoA dehydrogenase (hexanoyl-CoA) | H+ + Trans-Hex-2-enoyl-CoA + NADH → Hexanoyl-CoA (n-C6:0CoA) + NAD+ | cytosol | 1.3.1.44 | WP_026852337.1 | -
Fatty acid  CoA ligase  tetradecanoate | ATP + CoA + Tetradecanoate (n-C14:0) → AMP + Diphosphate + Tetradecanoyl-CoA (n-C14:0CoA) | cytosol | - | WP_026852276.1 | -

Genes: WP_026852337.1, WP_026853244.1, WP_026852276.1